A KEGG organism pathway
Organism: Paracoccus seriniphilus (Prokaryotes > Bacteria > Alphaproteobacteria > Paracoccus)
Projected from a reference pathway through KEGG orthologs, so not all of it need apply to this organism.

Reactions
  Anthranilate => Catechol. Anthranilate + Oxygen + NADH + H+ <=> Catechol + Ammonia + CO2 + NAD+ (R00823, EC 1.14.12.1). Catalysed by anthranilate 1,2-dioxygenase small subunit: JHW44_20195.
  Anthranilate => Catechol. Anthranilate + Oxygen + NADPH + H+ <=> Catechol + Ammonia + CO2 + NADP+ (R00825, EC 1.14.12.1). Catalysed by anthranilate 1,2-dioxygenase small subunit: JHW44_20195.
  2,3-Dihydroxybenzoate => Catechol. 2,3-Dihydroxybenzoate <=> Catechol + CO2 (R00821, EC 4.1.1.46). Catalysed by 2,3-dihydroxybenzoate decarboxylase: JHW44_20185.
  Anthranilate => Anthraniloyl-CoA. ATP + Anthranilate + CoA <=> AMP + Diphosphate + Anthraniloyl-CoA (R00982, EC 6.2.1.32). Catalysed by 2-aminobenzoate-CoA ligase: JHW44_12650.
  Anthraniloyl-CoA => 2-Amino-5-oxocyclohex-1-enecarbonyl-CoA. Anthraniloyl-CoA + Oxygen + 2 NADH + 2 H+ <=> 2-Amino-5-oxocyclohex-1-enecarbonyl-CoA + H2O + 2 NAD+ (R03998, EC 1.14.13.40). Catalysed by anthraniloyl-CoA monooxygenase: JHW44_12615.
  Anthraniloyl-CoA => 2-Amino-5-oxocyclohex-1-enecarbonyl-CoA. Anthraniloyl-CoA + Oxygen + 2 NADPH + 2 H+ <=> 2-Amino-5-oxocyclohex-1-enecarbonyl-CoA + H2O + 2 NADP+ (R03999, EC 1.14.13.40). Catalysed by anthraniloyl-CoA monooxygenase: JHW44_12615.
  Benzamide => Benzoate. Benzamide + H2O <=> Benzoate + Ammonia (R05590, EC 3.5.1.4). Catalysed by amidase: JHW44_15770.

Compounds on the reference map, across all species
Catechol; Anthranilate; Phenol; 4-Hydroxybenzoate; Benzoate; 2,3-Dihydroxybenzoate; 3,4-Dihydroxybenzoate; Benzaldehyde; Aniline; p-Benzoquinone; Benzoyl-CoA; Hydroquinone; 4-Aminobenzoate; 3-Hydroxyanthranilate; 4-Hydroxybenzaldehyde; 4-Hydroxy-3-methoxy-benzaldehyde; 4-Nitrophenol; Crotonoyl-CoA; 1,2,3-Trihydroxybenzene; (S)-3-Hydroxybutanoyl-CoA; Gallate; o-Methoxyphenol; (R)-Mandelate; (S)-Mandelate; 2-Aminophenol; alpha-Oxo-benzeneacetic acid; Phloroglucinol; 2-Maleylacetate; 4-Nitrocatechol; Anthraniloyl-CoA; 4-Hydroxyaniline; Hydroxylaminobenzene; Phenolic phosphate; Benzene-1,2,4-triol; 4-Hydroxybenzoyl-CoA; (S)-4-Hydroxymandelate; 4-Nitrophenyl phosphate; 4-Hydroxyphenylglyoxylate; 2-Pyrone-4,6-dicarboxylate; 2-Aminomuconate semialdehyde; (1E)-4-Oxobut-1-ene-1,2,4-tricarboxylate; 4-Carboxy-2-hydroxymuconate semialdehyde; 2-Amino-5-oxocyclohex-1-enecarbonyl-CoA; 3-O-Methylgallate; Benzoyl phosphate; Vanillyl alcohol; 4-Aminobenzenesulfonate; Terephthalate; Parathion; Aminoparathion; Paraoxon; Diethylthiophosphoric acid; Diethylphosphoric acid; Vanillate; 4-Carboxy-4'-sulfoazobenzene; 4-Sulfocatechol; 3-Sulfomuconate; 4-Sulfolactone; Dihydrophloroglucinol; Nitrobenzene; Nitrosobenzene; 2-Hydroxy-1,4-benzoquinone; (R)-Mandelamide; 1,4-Cyclohexanedione; Benzonitrile; Benzamide; Syringic acid; 3-Nitrophenol; 3-Hydroxyaminophenol; Aminohydroquinone; Phenylboronic acid; o-Nitrobenzoate; o-Hydroxylaminobenzoate; Cyclopropanecarboxylate; Cyclopropanecarboxyl-CoA; 3-Hydroxy-5-oxohexanoate; 3-Hydroxy-5-oxohexanoyl-CoA; Thiobenzamide; Thiobenzamide S-oxide; Thiobenzamide S,S-dioxide; 5-Carboxyvanillic acid; 4-Carboxy-2-hydroxy-6-methoxy-6-oxohexa-2,4-dienoate; 5,5'-Dehydrodivanillate; 2,2',3-Trihydroxy-3'-methoxy-5,5'-dicarboxybiphenyl; 4-[2-(5-Carboxy-2-hydroxy-3-methoxyphenyl)-2-oxoethylidene]-2-hydroxy-2-pentenedioate; 4-Aminocatechol; 4-Nitrobenzoate; 4-Hydroxylaminobenzoate

Name of this pathway: Aminobenzoate degradation - Paracoccus seriniphilus
KEGG pathway psew00627
Class: Metabolism > Xenobiotics biodegradation and metabolism

Related pathways
  Benzoate degradation; Tryptophan metabolism
